glycogen biosynthesis I (from ADP-D-Glucose) in Roseitalea porphyridii
Subsystem of Roseitalea-porphyridii (paromita98/RECONSTRUCTION-OF-GENOME-SCALE-METABOLIC-MODEL), a genome-scale metabolic model of Roseitalea porphyridii. It holds 5 reactions and 1 gene.

1. alpha-D-Glucose 1-phosphate 1,6-phosphomutase, EC 5.4.2.2, 2.7.5.1
   Glucose-1-phosphate <-> D-glucose-6-phosphate  (cytosol)

2. D-Ribose 1,5-phosphomutase, EC 5.4.2.7, 2.7.5.6
   Ribose 1-phosphate <-> ribose-5-phosphate  (cytosol)
   Genes: NZ_CP036532_1_697046_695862

3. alpha-D-Hexose 1-phosphate 1,6-phosphomutase, EC 5.4.2.2, 2.7.5.1
   alpha-D-Hexose 1-phosphate <-> alpha-D-Hexose 6-phosphate  (cytosol)

4. alpha-D-glucose 1,6-phosphomutase, EC 5.4.2.2, 2.7.5.1
   Glucose-1-phosphate <-> beta-D-Glucose 6-phosphate  (cytosol)

5. D-Ribose 1,5-phosphomutase, EC 5.4.2.7, 2.7.5.6
   Ribose 1-phosphate <-> alpha-D-Ribose 5-phosphate  (cytosol)
   Genes: NZ_CP036532_1_697046_695862